# Btc
Organism: Mus musculus (translated from human by orthology)
Modification: phosphorylation
Evidence: text mining, prediction, high-throughput screens or automatic expansion of pathway diagrams; not curated as such by hand; the effect may be indirect
Protein name: Probetacellulin

Proteins and sites reported downstream:
1. Egfr: Tyr1092 [REACH, Sparser; PMID 15163624, 24440602]
2. Erbb2: Tyr878 [REACH, Sparser; PMID 15163624, 24440602]; Tyr1113 [REACH, Sparser; PMID 15163624, 24440602]; Tyr1249 [REACH, Sparser; PMID 15163624, 24440602]
3. Gsk3a: Ser21 [BEL-Large-Corpus; PMID 12869389]
4. Gsk3b: Ser9 [BEL-Large-Corpus; PMID 12869389]